Novobiocin biosynthesis - Methylobacterium nodulans
KEGG pathway mno00401
Organism: Methylobacterium nodulans (Prokaryotes > Bacteria > Alphaproteobacteria > Methylobacterium)
Genes are placed on KEGG's reference pathway by orthology. The organism may not use every step.
Class: Metabolism > Biosynthesis of other secondary metabolites

[Reactions]
- L-Tyrosine <=> 3-(4-Hydroxyphenyl)pyruvate. L-Tyrosine + 2-Oxoglutarate <=> 3-(4-Hydroxyphenyl)pyruvate + L-Glutamate (R00734, EC 2.6.1.1, 2.6.1.9). Catalysed by aspartate aminotransferase: Mnod_0890, Mnod_1959, Mnod_8484; histidinol-phosphate aminotransferase: Mnod_5817.
- Prephenate => 3-(4-Hydroxyphenyl)pyruvate. Prephenate + NAD+ <=> 3-(4-Hydroxyphenyl)pyruvate + CO2 + NADH + H+ (R01728, EC 1.3.1.12). Catalysed by cyclohexadieny/prephenate dehydrogenase: Mnod_5818.

[Compounds on the reference map, across all species]
L-Tyrosine; L-Proline; Prephenate; 3-(4-Hydroxyphenyl)pyruvate; dTDP-L-rhamnose; Coumermycin A1; Novobiocin; Clorobiocin; 3-Dimethylallyl-4-hydroxyphenylpyruvate; 3-Dimethylallyl-4-hydroxymandelic acid; 3-Dimethylallyl-4-hydroxybenzoate; 3-Dimethylallyl-4-hydroxybenzaldehyde; 3-Dimethylallyl-beta-hydroxy-L-tyrosyl-[pcp]; L-Tyrosyl-[pcp]; beta-Hydroxy-L-tyrosyl-[pcp]; beta-Keto-L-tyrosyl-[pcp]; 3-Methyl-beta-keto-L-tyrosyl-[pcp]; 2-Hydroxy-3-methyl-beta-keto-L-tyrosyl-[pcp]; 3-Amino-4,7-dihydroxy-8-methylcoumarin; 2-Hydroxy-beta-keto-L-tyrosyl-[pcp]; 3-Amino-4,7-dihydroxycoumarin; 3-Amino-4,7-dihydroxy-8-chlorocoumarin; L-Prolyl-[pcp]; Chlorobiocic acid; Novclobiocin 105; Novclobiocin 104; Novobiocic acid; Demethyldecarbamoylnovobiocin; Decarbamoylnovobiocin; 3-Methylpyrrole-2,4-dicarboxylic acid; Coumeroic acid; Coumermic acid; Coumermycin D; dTDP-5-dimethyl-L-lyxose; 2-Pyrroline-2-carboxyl-[pcp]; Pyrrole-2-carbonyl-[pcp]; 5-Methyl-pyrrole-2-carboxyl-[pcp]
